Organism: Corynebacterium tapiri. Proteins placed by automatic annotation (unreviewed entries).

Sub-pathway: UDP-alpha-D-glucuronate from UDP-alpha-D-glucose
Step 1 of 1: UDP-glucose 6-dehydrogenase (EC 1.1.1.22). Genes: FHE74_09845 (A0A5C4U1A4)
  UDP-alpha-D-glucose + 2 NAD(+) + H2O = UDP-alpha-D-glucuronate + 2 NADH + 3 H(+) [RHEA:23596]

Pathway: UDP-alpha-D-glucuronate biosynthesis (nucleotide-sugar biosynthesis) in Corynebacterium tapiri.
